MapMan bin: Polyamine metabolism > putrescine biosynthesis > plastidial/nuclear pathway > arginine decarboxylase
Species: Allium sativum
Database: MapMan bin assignment (PLAZA 5.0)
Identifier: 8.1.1.1
Parent bin: Polyamine metabolism > putrescine biosynthesis > plastidial/nuclear pathway

Genes assigned to this bin (2):
- Asa7G02202
- Asa3G00773
